A KEGG organism pathway
Organism: Balaenoptera acutorostrata scammoni (minke whale) (Eukaryotes > Animals > Mammals > Artiodactyla)
Derived from the reference map by orthology, which does not show that the pathway is active here.

Reaction sequence 1:
1) D-Galactose <=> alpha-D-Galactose (R10619, EC 5.1.3.3). Catalysed by aldose 1-epimerase: GALM (103002498).
2) alpha-D-Galactose => alpha-D-Galactose 1-phosphate. ATP + alpha-D-Galactose <=> ADP + alpha-D-Galactose 1-phosphate (R01092, EC 2.7.1.6). Catalysed by galactokinase: GALK1 (103016818).
3) alpha-D-Galactose 1-phosphate + UDP-glucose <=> UDP-alpha-D-galactose + D-Glucose 1-phosphate. UDP-glucose + alpha-D-Galactose 1-phosphate <=> D-Glucose 1-phosphate + UDP-alpha-D-galactose (R00955, EC 2.7.7.12). Catalysed by UDPglucose--hexose-1-phosphate uridylyltransferase: GALT (103009784).
4) UDP-alpha-D-galactose <=> UDP-glucose. UDP-glucose <=> UDP-alpha-D-galactose (R00291, EC 5.1.3.2). Catalysed by UDP-glucose 4-epimerase: GALE (103017502).

Further reactions:
- D-Galactose <=> Galactitol. D-Galactose + NADH + H+ <=> Galactitol + NAD+ (R01093, EC 1.1.1.21). Catalysed by aldehyde reductase: AKR1B10 (103005435), AKR1B1 (103010471).
- D-Tagatose 6-phosphate <=> D-Tagatose 1,6-bisphosphate. D-Tagatose 6-phosphate + ATP <=> D-Tagatose 1,6-bisphosphate + ADP (R03236, EC 2.7.1.11). Catalysed by 6-phosphofructokinase 1: PFKP (103005952), PFKM (103009421), PFKL (103014534).
- D-Tagatose 6-phosphate <=> D-Tagatose 1,6-bisphosphate. CTP + D-Tagatose 6-phosphate <=> CDP + D-Tagatose 1,6-bisphosphate (R03237, EC 2.7.1.11). Catalysed by 6-phosphofructokinase 1: PFKP, PFKM, PFKL.
- D-Tagatose 6-phosphate <=> D-Tagatose 1,6-bisphosphate. UTP + D-Tagatose 6-phosphate <=> UDP + D-Tagatose 1,6-bisphosphate (R03238, EC 2.7.1.11). Catalysed by 6-phosphofructokinase 1: PFKP, PFKM, PFKL.
- D-Tagatose 6-phosphate <=> D-Tagatose 1,6-bisphosphate. ITP + D-Tagatose 6-phosphate <=> IDP + D-Tagatose 1,6-bisphosphate (R03239, EC 2.7.1.11). Catalysed by 6-phosphofructokinase 1: PFKP, PFKM, PFKL.
- D-Galactose <=> Galactitol. D-Galactose + NADPH + H+ <=> Galactitol + NADP+ (R01095, EC 1.1.1.21). Catalysed by aldehyde reductase: AKR1B10, AKR1B1.
- UDP-alpha-D-galactose => Lactose. UDP-alpha-D-galactose + D-Glucose <=> UDP + Lactose (R00503, EC 2.4.1.22). Catalysed by alpha-lactalbumin: LALBA (103011536); beta-1,4-galactosyltransferase 1: B4GALT1 (102999260); beta-1,4-galactosyltransferase 2: B4GALT2 (103001417).
- Lactose => alpha-D-Glucose + D-Galactose. Lactose + H2O <=> alpha-D-Glucose + D-Galactose (R01678, EC 3.2.1.108, 3.2.1.23). Catalysed by lactase-phlorizin hydrolase: LCT (103003658); beta-galactosidase: GLB1 (103001448).
- alpha-D-Glucose <=> alpha-D-Glucose 6-phosphate. ATP + alpha-D-Glucose <=> ADP + alpha-D-Glucose 6-phosphate (R01786, EC 2.7.1.1, 2.7.1.2). Catalysed by hexokinase: HK1 (103000123), HKDC1 (103000583), HK2 (103005558), HK3 (103011120); glucokinase: GCK (103004735).
- alpha-D-Glucose 6-phosphate <=> alpha-D-Glucose. alpha-D-Glucose 6-phosphate + H2O <=> alpha-D-Glucose + Orthophosphate (R01788, EC 3.1.3.9). Catalysed by glucose-6-phosphatase: G6PC1 (103002194), G6PC2 (103002931), G6PC3 (103004981), 103010774.
- alpha-D-Galactosyl-(1->3)-1D-myo-inositol <=> D-Galactose + myo-Inositol. alpha-D-Galactosyl-(1->3)-1D-myo-inositol + H2O <=> myo-Inositol + D-Galactose (R01194, EC 3.2.1.22). Catalysed by alpha-galactosidase: GLA (103007171).
- Raffinose => Sucrose. Raffinose + H2O <=> D-Galactose + Sucrose (R01103, EC 3.2.1.22). Catalysed by alpha-galactosidase: GLA.
- Sucrose => D-Glucose + D-Fructose. Sucrose + H2O <=> D-Fructose + D-Glucose (R00801, EC 3.2.1.10, 3.2.1.20, 3.2.1.48). Catalysed by sucrase-isomaltase: SI (103011824); maltase-glucoamylase: MGAM (103004683); lysosomal alpha-glucosidase: GAA (103019416); neutral alpha-glucosidase C: GANC (103005791).
- Melibiose => D-Galactose + D-Glucose. Melibiose + H2O <=> D-Galactose + D-Glucose (R01101, EC 3.2.1.22). Catalysed by alpha-galactosidase: GLA.
- Stachyose => D-Galactose + Raffinose. Stachyose + H2O <=> Raffinose + D-Galactose (R03634, EC 3.2.1.22). Catalysed by alpha-galactosidase: GLA.
- D-Gal alpha 1->6D-Gal alpha 1->6D-Glucose => Melibiose + D-Galactose. D-Gal alpha 1->6D-Gal alpha 1->6D-Glucose + H2O <=> D-Galactose + Melibiose (R05549, EC 3.2.1.22). Catalysed by alpha-galactosidase: GLA.
- D-Glucose 1-phosphate <=> UDP-glucose. UTP + D-Glucose 1-phosphate <=> Diphosphate + UDP-glucose (R00289, EC 2.7.7.9). Catalysed by UTP--glucose-1-phosphate uridylyltransferase: 103003222, UGP2 (103017126).
- D-Glucose 1-phosphate <=> alpha-D-Glucose 6-phosphate (R00959, EC 5.4.2.2). Catalysed by phosphoglucomutase: PGM1 (103004993); phosphoglucomutase / phosphopentomutase: PGM2 (103005357).
- 3-beta-D-Galactosyl-sn-glycerol <=> Glycerol + D-Galactose. 3-beta-D-Galactosyl-sn-glycerol + H2O <=> D-Galactose + Glycerol (R01104, EC 3.2.1.22). Catalysed by alpha-galactosidase: GLA.
- Epimelibiose <=> D-Mannose + D-Galactose. Epimelibiose + H2O <=> D-Mannose + D-Galactose (R01329, EC 3.2.1.22). Catalysed by alpha-galactosidase: GLA.
- Melibiitol <=> D-Sorbitol + D-Galactose. Melibiitol + H2O <=> D-Sorbitol + D-Galactose (R02926, EC 3.2.1.22). Catalysed by alpha-galactosidase: GLA.

Name of this pathway: Galactose metabolism - Balaenoptera acutorostrata scammoni (minke whale)
KEGG pathway bacu00052
Class: Metabolism > Carbohydrate metabolism

Modules complete in this genome:
- Galactose degradation, Leloir pathway, galactose => alpha-D-glucose-1P (M00632)
- UDP-Gal biosynthesis, Gal => UDP-Gal (M00554)
